# Glutathione metabolism - Levilactobacillus acidifarinae DSM 19394
KEGG pathway lacd00480
Organism: Levilactobacillus acidifarinae DSM 19394
The steps and any description are KEGG's general ones. This genome's genes are matched to them by orthology.
Only part of this genome's gene assignments is listed here.
Class: Metabolism > Metabolism of other amino acids

[Reactions]
* NADP+ => NADPH. 6-Phospho-D-gluconate + NADP+ <=> D-Ribulose 5-phosphate + CO2 + NADPH + H+ (R01528, EC 1.1.1.44). Catalysed by 6-phosphogluconate dehydrogenase: gndA (JCM15949_25580).
